Sulfur metabolism in Corynebacterium imitans DSM 44264
Subsystem of EMBL GEMs Corynebacterium imitans DSM 44264, a genome-scale metabolic model of Corynebacterium imitans DSM 44264. It holds 4 reactions and 3 genes.
The model file names no subsystems; reactions are grouped by the subsystem or pathway that their identifiers have in BiGG, VMH, KEGG or MetaCyc, so a group may be only a fragment of its pathway.

1. FMNH2 dependent monooxygenase
   Reduced FMN + O2 + Taurine → Aminoacetaldehyde + FMN + H+ + H2O + Sulfite  (cytosol)

2. Aminoacetaldehyde oxidation
   Aminoacetaldehyde + H2O + NAD+ → Glycine + 2 H+ + NADH  (cytosol)
   Genes: WP_038592695.1

3. MSHAMID
   H2O + Bimane conjugated mycothiol (mtb) → 1D-myo-inositol 2-deoxy-D-glucopyranoside + Acetyl-cystine-bimane  (cytosol)
   Genes: WP_038589438.1

4. Mycothiol synthase
   Acetyl-CoA + Cys-1D-myo-inositol 2-deoxy-D-glucopyranoside → CoA + Mycothiol (reduced)  (cytosol)
   Genes: WP_038592301.1